Pathway: Thiamine metabolism - Taylorella asinigenitalis MCE3
KEGG pathway tas00730
Organism: Taylorella asinigenitalis MCE3 (Prokaryotes > Bacteria > Betaproteobacteria > Taylorella)
Projected from a reference pathway through KEGG orthologs, so not all of it need apply to this organism.
Class: Metabolism > Metabolism of cofactors and vitamins

Thiamine biosynthesis, prokaryotes, AIR (+ DXP/glycine) => TMP/TPP (module M00895, partly present)
(1) Sulfur-carrier protein => Adenylyl-[sulfur-carrier protein]. Reaction R07459. No gene is listed for this step.
(2) Adenylyl-[sulfur-carrier protein] => Thiocarboxy-[sulfur-carrier protein]. Reaction R07461. No gene is listed for this step.
(3) New starting compound: Glycine => Iminoglycine. Glycine + Oxygen <=> Iminoglycine + Hydrogen peroxide (R07463, EC 1.4.3.19). Catalysed by glycine oxidase: TASI_1264.
(4) 1-Deoxy-D-xylulose 5-phosphate + Iminoglycine + Thiocarboxy-[sulfur-carrier protein] => 2-[(2R,5Z)-2-Carboxy-4-methylthiazol-5(2H)-ylidene]ethyl phosphate. 1-Deoxy-D-xylulose 5-phosphate + Iminoglycine + Thiocarboxy-[sulfur-carrier protein] <=> 2-[(2R,5Z)-2-Carboxy-4-methylthiazol-5(2H)-ylidene]ethyl phosphate + Sulfur-carrier protein + 2 H2O (R10247, EC 2.8.1.10). Catalysed by thiazole synthase: TASI_1266.
(5) 2-[(2R,5Z)-2-Carboxy-4-methylthiazol-5(2H)-ylidene]ethyl phosphate => 2-(2-Carboxy-4-methylthiazol-5-yl)ethyl phosphate. Reaction R09977. No gene is listed for this step.
(6) New starting compound: Aminoimidazole ribotide => 4-Amino-2-methyl-5-(phosphooxymethyl)pyrimidine. Reaction R03472. No gene is listed for this step.
(7) 4-Amino-2-methyl-5-(phosphooxymethyl)pyrimidine => 4-Amino-5-hydroxymethyl-2-methylpyrimidine diphosphate. ATP + 4-Amino-2-methyl-5-(phosphooxymethyl)pyrimidine <=> ADP + 4-Amino-5-hydroxymethyl-2-methylpyrimidine diphosphate (R04509, EC 2.7.4.7). Catalysed by hydroxymethylpyrimidine/phosphomethylpyrimidine kinase: TASI_0254.
(8) 4-Amino-5-hydroxymethyl-2-methylpyrimidine diphosphate + 2-(2-Carboxy-4-methylthiazol-5-yl)ethyl phosphate => Thiamin monophosphate. 4-Amino-5-hydroxymethyl-2-methylpyrimidine diphosphate + 2-(2-Carboxy-4-methylthiazol-5-yl)ethyl phosphate <=> Thiamin monophosphate + Diphosphate + CO2 (R10712, EC 2.5.1.3). Catalysed by thiamine-phosphate pyrophosphorylase: TASI_1396.
(9) Thiamin monophosphate => Thiamin diphosphate. ATP + Thiamin monophosphate <=> ADP + Thiamin diphosphate (R00617, EC 2.7.4.16). Catalysed by thiamine-monophosphate kinase: TASI_0351.

Thiamine salvage pathway, HMP/HET => TMP (module M00899, partly present)
(1) 5-(2-Hydroxyethyl)-4-methylthiazole => 4-Methyl-5-(2-phosphooxyethyl)thiazole. Reaction R04448. No gene is listed for this step.
(2) New starting compound: 4-Amino-5-hydroxymethyl-2-methylpyrimidine => 4-Amino-2-methyl-5-(phosphooxymethyl)pyrimidine. ATP + 4-Amino-5-hydroxymethyl-2-methylpyrimidine <=> ADP + 4-Amino-2-methyl-5-(phosphooxymethyl)pyrimidine (R03471, EC 2.7.1.49). Catalysed by hydroxymethylpyrimidine/phosphomethylpyrimidine kinase: TASI_0254.
(3) 4-Amino-2-methyl-5-(phosphooxymethyl)pyrimidine => 4-Amino-5-hydroxymethyl-2-methylpyrimidine diphosphate. Reaction R04509 (TASI_0254), as in step 7 of module M00895.
(4) 4-Amino-5-hydroxymethyl-2-methylpyrimidine diphosphate + 4-Methyl-5-(2-phosphooxyethyl)thiazole => Thiamin monophosphate. 4-Amino-5-hydroxymethyl-2-methylpyrimidine diphosphate + 4-Methyl-5-(2-phosphooxyethyl)thiazole <=> Diphosphate + Thiamin monophosphate (R03223, EC 2.5.1.3). Catalysed by thiamine-phosphate pyrophosphorylase: TASI_1396.

Further reactions
* Thiamin monophosphate => Thiamine. Thiamin monophosphate + H2O <=> Thiamine + Orthophosphate (R02135, EC 3.1.3.1, 3.1.3.100). Catalysed by alkaline phosphatase: TASI_1425; ribosome biogenesis GTPase / thiamine phosphate phosphatase: TASI_0789.
* Thiamin diphosphate => Thiamin monophosphate. Thiamin diphosphate + H2O <=> Thiamin monophosphate + Orthophosphate (R00615, EC 3.6.1.-). Catalysed by ribosome biogenesis GTPase / thiamine phosphate phosphatase: TASI_0789.
* Thiamin diphosphate => Thiamin triphosphate. Thiamin diphosphate + ADP <=> Thiamin triphosphate + AMP (R11319, EC 2.7.4.3). Catalysed by adenylate kinase: TASI_0920.
* D-Glyceraldehyde 3-phosphate + Pyruvate => 1-Deoxy-D-xylulose 5-phosphate. Pyruvate + D-Glyceraldehyde 3-phosphate <=> 1-Deoxy-D-xylulose 5-phosphate + CO2 (R05636, EC 2.2.1.7). Catalysed by 1-deoxy-D-xylulose-5-phosphate synthase: TASI_1119.
* [Enzyme]-cysteine + L-Cysteine => [Enzyme]-S-sulfanylcysteine. [Enzyme]-cysteine + L-Cysteine <=> [Enzyme]-S-sulfanylcysteine + L-Alanine (R07460, EC 2.8.1.7). Catalysed by cysteine desulfurase: TASI_0679.
